FAD biosynthesis in Hoskinsella hominis

Class: Cofactor biosynthesis. Proteins placed by automatic annotation (unreviewed entries).

Sub-pathway: FAD from FMN
Step 1 of 1: FAD synthase (EC 2.7.7.2); riboflavin kinase (EC 2.7.1.26). Genes: ribF (H9Q80_17550, A0A7G9GMJ3)
  FMN + ATP + H(+) = FAD + diphosphate [RHEA:17237]
  riboflavin + ATP = FMN + ADP + H(+) [RHEA:14357]
